A KEGG organism pathway
Organism: Parabacteroides distasonis (Prokaryotes > Bacteria > Bacteroidota > Parabacteroides)
Genes are placed on KEGG's reference pathway by orthology. The organism may not use every step.

Reaction sequence 1:
Step 1: Acetyl-CoA <=> Acetyl phosphate. Acetyl-CoA + Orthophosphate <=> CoA + Acetyl phosphate (R00230, EC 2.3.1.8). Catalysed by phosphate acetyltransferase: BDI_3369.
Step 2: Acetyl phosphate <=> Acetate. ATP + Acetate <=> ADP + Acetyl phosphate (R00315, EC 2.7.2.1). Catalysed by acetate kinase: BDI_3370.

Further reactions:
* L-Cysteate => Taurine. L-Cysteate <=> Taurine + CO2 (R01682, EC 4.1.1.15). Catalysed by glutamate decarboxylase: BDI_0821.
* L-Alanine <=> Pyruvate. L-Alanine + NAD+ + H2O <=> Pyruvate + Ammonia + NADH + H+ (R00396, EC 1.4.1.1). Catalysed by alanine dehydrogenase: BDI_0483, BDI_2808.
* 3-Sulfino-L-alanine => Hypotaurine. 3-Sulfino-L-alanine <=> Hypotaurine + CO2 (R02466, EC 4.1.1.15). Catalysed by glutamate decarboxylase: BDI_0821.

This pathway is Taurine and hypotaurine metabolism - Parabacteroides distasonis.
KEGG pathway pdi00430
Class: Metabolism > Metabolism of other amino acids

Modules complete in this genome:
* Phosphate acetyltransferase-acetate kinase pathway, acetyl-CoA => acetate (M00579)
